Organism: Trametes cinnabarina. Proteins placed by automatic annotation (unreviewed entries).

Sub-pathway: L-valine from pyruvate
Step 1 of 4: acetolactate synthase (EC 2.2.1.6). Genes: BN946_scf185042.g156 (A0A060SAE0)
  2 pyruvate + H(+) = (2S)-2-acetolactate + CO2 [RHEA:25249]
Step 2 of 4: ketol-acid reductoisomerase (NADP(+)) (EC 1.1.1.86); ketol-acid reductoisomerase [NAD(P)(+)] (EC 1.1.1.383). Genes: BN946_scf184298.g35 (A0A060SWV9)
  (2R)-2,3-dihydroxy-3-methylbutanoate + NADP(+) = (2S)-2-acetolactate + NADPH + H(+) [RHEA:22068]
  (2R,3R)-2,3-dihydroxy-3-methylpentanoate + NADP(+) = (S)-2-ethyl-2-hydroxy-3-oxobutanoate + NADPH + H(+) [RHEA:13493]
Step 3 of 4: dihydroxy-acid dehydratase (EC 4.2.1.9). Genes: BN946_scf184980.g36 (A0A060SDP4), BN946_scf184909.g2 (A0A060SG78)
  (2R,3R)-2,3-dihydroxy-3-methylpentanoate = (S)-3-methyl-2-oxopentanoate + H2O [RHEA:27694]
  (2R)-2,3-dihydroxy-3-methylbutanoate = 3-methyl-2-oxobutanoate + H2O [RHEA:24809]

Pathway: L-valine biosynthesis (amino-acid biosynthesis) in Trametes cinnabarina.
